A KEGG organism pathway
Organism: Exaiptasia diaphana (Aiptasia) (Eukaryotes > Animals > other Eumetazoa > Cnidarians)
Genes are placed on KEGG's reference pathway by orthology. The organism may not use every step.
Only part of this genome's gene assignments is listed here.

## Reactions
- Globoside => Globotriaosylceramide. H2O + Globoside <=> N-Acetyl-D-galactosamine + Globotriaosylceramide (R05963, EC 3.2.1.52). Catalysed by hexosaminidase: 110236420, 110237708, 110239366, 110250538, 110250541, 110250559.
- Forssman antigen => Globoside. H2O + Forssman antigen <=> N-Acetyl-D-galactosamine + Globoside (R05966, EC 3.2.1.49). Catalysed by alpha-N-acetylgalactosaminidase: 110243080, 110243193.

The pathway described above: Glycosphingolipid biosynthesis - globo and isoglobo series - Exaiptasia diaphana (Aiptasia)
KEGG pathway epa00603
Class: Metabolism > Glycan biosynthesis and metabolism
